Isopentenyl diphosphate biosynthesis via DXP pathway in Dictyobacter vulcani

Class: Isoprenoid biosynthesis. Proteins placed by automatic annotation (unreviewed entries).

Sub-pathway: isopentenyl diphosphate from 1-deoxy-D-xylulose 5-phosphate
Step 1 of 6: 1-deoxy-D-xylulose-5-phosphate reductoisomerase (EC 1.1.1.267). Genes: dxr2 (KDW_09330, A0A5J4KKQ2)
  2-C-methyl-D-erythritol 4-phosphate + NADP(+) = 1-deoxy-D-xylulose 5-phosphate + NADPH + H(+) [RHEA:13717]
Step 2 of 6: 2-C-methyl-D-erythritol 4-phosphate cytidylyltransferase (EC 2.7.7.60). Genes: ispD (KDW_32970, A0A5J4KML5)
  2-C-methyl-D-erythritol 4-phosphate + CTP + H(+) = 4-CDP-2-C-methyl-D-erythritol + diphosphate [RHEA:13429]
Step 3 of 6: 4-(cytidine 5'-diphospho)-2-C-methyl-D-erythritol kinase (EC 2.7.1.148). Genes: ispE (KDW_32860, A0A5J4KI25)
  4-CDP-2-C-methyl-D-erythritol + ATP = 4-CDP-2-C-methyl-D-erythritol 2-phosphate + ADP + H(+) [RHEA:18437]
Step 5 of 6: (E)-4-hydroxy-3-methylbut-2-enyl-diphosphate synthase (flavodoxin) (EC 1.17.7.3). Genes: ispG (KDW_09310, A0A5J4KKT6)
  (2E)-4-hydroxy-3-methylbut-2-enyl diphosphate + oxidized [flavodoxin] + H2O + 2 H(+) = 2-C-methyl-D-erythritol 2,4-cyclic diphosphate + reduced [flavodoxin] [RHEA:43604]
Step 6 of 6: 4-hydroxy-3-methylbut-2-enyl diphosphate reductase (EC 1.17.7.4). Genes: ispH (KDW_22650, A0A5J4KK15)
  isopentenyl diphosphate + 2 oxidized [2Fe-2S]-[ferredoxin] + H2O = (2E)-4-hydroxy-3-methylbut-2-enyl diphosphate + 2 reduced [2Fe-2S]-[ferredoxin] + 2 H(+) [RHEA:24488]
  dimethylallyl diphosphate + 2 oxidized [2Fe-2S]-[ferredoxin] + H2O = (2E)-4-hydroxy-3-methylbut-2-enyl diphosphate + 2 reduced [2Fe-2S]-[ferredoxin] + 2 H(+) [RHEA:24825]
